Organism: Populus trichocarpa
Source: MapMan bin assignment (PLAZA 5.0)

Actin connecting factor (2):
- LOC7489672 (protein SINE1)
- LOC7491031 (protein SINE1)

MapMan bin: Cytoskeleton organisation > nuclear dynamics > nuclear envelope to cytoskeleton bridging
Identifier: 20.4.1
Parent bin: Cytoskeleton organisation > nuclear dynamics
Child terms with annotated genes: Cytoskeleton organisation > nuclear dynamics > nuclear envelope to cytoskeleton bridging > actin cytoskeleton connecting factor (SINE) (2)
